Gluconeogenesis in Pseudooceanicola marinus

Class: Carbohydrate biosynthesis. Proteins placed by automatic annotation (unreviewed entries).

Member: glucose-6-phosphate isomerase (EC 5.3.1.9). Genes: pgi (PSM7751_00779, A0A1X6YKL6)
  alpha-D-glucose 6-phosphate = beta-D-fructose 6-phosphate [RHEA:11816]
Member: triose-phosphate isomerase (EC 5.3.1.1). Genes: tpiA (PSM7751_02286, A0A1X6ZDC9)
  D-glyceraldehyde 3-phosphate = dihydroxyacetone phosphate [RHEA:18585]
Member: phosphoenolpyruvate carboxykinase (ATP) (EC 4.1.1.49). Genes: pckA (PSM7751_03408, A0A1X6ZZW7)
  oxaloacetate + ATP = phosphoenolpyruvate + ADP + CO2 [RHEA:18617]
Member: pyruvate carboxylase (EC 6.4.1.1). Genes: cfiB (PSM7751_02467, A0A1X6ZGI7)
  hydrogencarbonate + pyruvate + ATP = oxaloacetate + ADP + phosphate + H(+) [RHEA:20844]
